# Fatty acid degradation - Monopterus albus (swamp eel)
KEGG pathway malb00071
Organism: Monopterus albus (swamp eel) (Eukaryotes > Animals > Fishes > other Teleostei)
Genes are placed on KEGG's reference pathway by orthology. The organism may not use every step.
Class: Metabolism > Lipid metabolism

beta-Oxidation (module M00087, complete in this genome):
Step 1: Palmitoyl-CoA => trans-Hexadec-2-enoyl-CoA. Palmitoyl-CoA + FAD <=> trans-Hexadec-2-enoyl-CoA + FADH2 (R01279, EC 1.3.3.6, 1.3.8.7, 1.3.8.8, 1.3.8.9). Catalysed by acyl-CoA oxidase: acox3 (109957253), acox1 (109966252); acyl-CoA dehydrogenase: acadm (109955259); long-chain-acyl-CoA dehydrogenase: acadl (109968757); very long chain acyl-CoA dehydrogenase: acadvl (109966474).
Step 2: trans-Hexadec-2-enoyl-CoA <=> (S)-3-Hydroxyhexadecanoyl-CoA. (S)-3-Hydroxyhexadecanoyl-CoA <=> trans-Hexadec-2-enoyl-CoA + H2O (R04738, EC 4.2.1.17). Catalysed by enoyl-CoA hydratase: echs1 (109961037); enoyl-CoA hydratase / 3-hydroxyacyl-CoA dehydrogenase / 3,2-trans-enoyl-CoA isomerase: ehhadh (109957167); enoyl-CoA hydratase / long-chain 3-hydroxyacyl-CoA dehydrogenase: hadhab (109964597).
Step 3: (S)-3-Hydroxyhexadecanoyl-CoA <=> 3-Oxopalmitoyl-CoA. (S)-3-Hydroxyhexadecanoyl-CoA + NAD+ <=> 3-Oxopalmitoyl-CoA + NADH + H+ (R04737, EC 1.1.1.211, 1.1.1.35). Catalysed by 3-hydroxyacyl-CoA dehydrogenase: hadh (109955489); enoyl-CoA hydratase / 3-hydroxyacyl-CoA dehydrogenase / 3,2-trans-enoyl-CoA isomerase: ehhadh; enoyl-CoA hydratase / long-chain 3-hydroxyacyl-CoA dehydrogenase: hadhab.
Step 4: 3-Oxopalmitoyl-CoA <=> Tetradecanoyl-CoA + Acetyl-CoA. Tetradecanoyl-CoA + Acetyl-CoA <=> CoA + 3-Oxopalmitoyl-CoA (R03991, EC 2.3.1.16). Catalysed by acetyl-CoA acyltransferase 2: acaa2 (109956563); acetyl-CoA acyltransferase: hadhb (109962386); acetyl-CoA acyltransferase 1: acaa1 (109971785).
Step 5: Tetradecanoyl-CoA => trans-Tetradec-2-enoyl-CoA. Tetradecanoyl-CoA + FAD <=> trans-Tetradec-2-enoyl-CoA + FADH2 (R03990, EC 1.3.3.6, 1.3.8.7, 1.3.8.8, 1.3.8.9). Catalysed by acyl-CoA oxidase: acox3, acox1; acyl-CoA dehydrogenase: acadm; long-chain-acyl-CoA dehydrogenase: acadl; very long chain acyl-CoA dehydrogenase: acadvl.
Step 6: trans-Tetradec-2-enoyl-CoA <=> (S)-3-Hydroxytetradecanoyl-CoA. (S)-3-Hydroxytetradecanoyl-CoA <=> trans-Tetradec-2-enoyl-CoA + H2O (R04740, EC 4.2.1.17). Catalysed by enoyl-CoA hydratase: echs1; enoyl-CoA hydratase / 3-hydroxyacyl-CoA dehydrogenase / 3,2-trans-enoyl-CoA isomerase: ehhadh; enoyl-CoA hydratase / long-chain 3-hydroxyacyl-CoA dehydrogenase: hadhab.
Step 7: (S)-3-Hydroxytetradecanoyl-CoA <=> 3-Oxotetradecanoyl-CoA. (S)-3-Hydroxytetradecanoyl-CoA + NAD+ <=> 3-Oxotetradecanoyl-CoA + NADH (R04739, EC 1.1.1.211, 1.1.1.35). Catalysed by 3-hydroxyacyl-CoA dehydrogenase: hadh; enoyl-CoA hydratase / 3-hydroxyacyl-CoA dehydrogenase / 3,2-trans-enoyl-CoA isomerase: ehhadh; enoyl-CoA hydratase / long-chain 3-hydroxyacyl-CoA dehydrogenase: hadhab.
Step 8: 3-Oxotetradecanoyl-CoA <=> Lauroyl-CoA + Acetyl-CoA. Lauroyl-CoA + Acetyl-CoA <=> CoA + 3-Oxotetradecanoyl-CoA (R03858, EC 2.3.1.16). Catalysed by acetyl-CoA acyltransferase 2: acaa2; acetyl-CoA acyltransferase: hadhb; acetyl-CoA acyltransferase 1: acaa1.
Step 9: Lauroyl-CoA => 2-trans-Dodecenoyl-CoA. Lauroyl-CoA + FAD <=> 2-trans-Dodecenoyl-CoA + FADH2 (R03857, EC 1.3.3.6, 1.3.8.7, 1.3.8.8). Catalysed by acyl-CoA oxidase: acox3, acox1; acyl-CoA dehydrogenase: acadm; long-chain-acyl-CoA dehydrogenase: acadl.
Step 10: 2-trans-Dodecenoyl-CoA <=> (S)-3-Hydroxydodecanoyl-CoA. (S)-3-Hydroxydodecanoyl-CoA <=> 2-trans-Dodecenoyl-CoA + H2O (R04170, EC 4.2.1.17). Catalysed by enoyl-CoA hydratase: echs1; enoyl-CoA hydratase / 3-hydroxyacyl-CoA dehydrogenase / 3,2-trans-enoyl-CoA isomerase: ehhadh; enoyl-CoA hydratase / long-chain 3-hydroxyacyl-CoA dehydrogenase: hadhab.
Step 11: (S)-3-Hydroxydodecanoyl-CoA <=> 3-Oxododecanoyl-CoA. (S)-3-Hydroxydodecanoyl-CoA + NAD+ <=> 3-Oxododecanoyl-CoA + NADH + H+ (R04741, EC 1.1.1.211, 1.1.1.35). Catalysed by 3-hydroxyacyl-CoA dehydrogenase: hadh; enoyl-CoA hydratase / 3-hydroxyacyl-CoA dehydrogenase / 3,2-trans-enoyl-CoA isomerase: ehhadh; enoyl-CoA hydratase / long-chain 3-hydroxyacyl-CoA dehydrogenase: hadhab.
Step 12: 3-Oxododecanoyl-CoA <=> Decanoyl-CoA + Acetyl-CoA. Decanoyl-CoA + Acetyl-CoA <=> CoA + 3-Oxododecanoyl-CoA (R04742, EC 2.3.1.16). Catalysed by acetyl-CoA acyltransferase 2: acaa2; acetyl-CoA acyltransferase: hadhb; acetyl-CoA acyltransferase 1: acaa1.
Step 13: Decanoyl-CoA => trans-Dec-2-enoyl-CoA. Decanoyl-CoA + FAD <=> trans-Dec-2-enoyl-CoA + FADH2 (R04754, EC 1.3.3.6, 1.3.8.7, 1.3.8.8). Catalysed by acyl-CoA oxidase: acox3, acox1; acyl-CoA dehydrogenase: acadm; long-chain-acyl-CoA dehydrogenase: acadl.
Step 14: trans-Dec-2-enoyl-CoA <=> (S)-Hydroxydecanoyl-CoA. (S)-Hydroxydecanoyl-CoA <=> trans-Dec-2-enoyl-CoA + H2O (R04744, EC 4.2.1.17). Catalysed by enoyl-CoA hydratase: echs1; enoyl-CoA hydratase / 3-hydroxyacyl-CoA dehydrogenase / 3,2-trans-enoyl-CoA isomerase: ehhadh; enoyl-CoA hydratase / long-chain 3-hydroxyacyl-CoA dehydrogenase: hadhab.
Step 15: (S)-Hydroxydecanoyl-CoA <=> 3-Oxodecanoyl-CoA. (S)-Hydroxydecanoyl-CoA + NAD+ <=> 3-Oxodecanoyl-CoA + NADH + H+ (R04743, EC 1.1.1.211, 1.1.1.35). Catalysed by 3-hydroxyacyl-CoA dehydrogenase: hadh; enoyl-CoA hydratase / 3-hydroxyacyl-CoA dehydrogenase / 3,2-trans-enoyl-CoA isomerase: ehhadh; enoyl-CoA hydratase / long-chain 3-hydroxyacyl-CoA dehydrogenase: hadhab.
Step 16: 3-Oxodecanoyl-CoA <=> Octanoyl-CoA + Acetyl-CoA. Octanoyl-CoA + Acetyl-CoA <=> CoA + 3-Oxodecanoyl-CoA (R03778, EC 2.3.1.16). Catalysed by acetyl-CoA acyltransferase 2: acaa2; acetyl-CoA acyltransferase: hadhb; acetyl-CoA acyltransferase 1: acaa1.
Step 17: Octanoyl-CoA => trans-Oct-2-enoyl-CoA. Octanoyl-CoA + FAD <=> trans-Oct-2-enoyl-CoA + FADH2 (R03777, EC 1.3.3.6, 1.3.8.7, 1.3.8.8). Catalysed by acyl-CoA oxidase: acox3, acox1; acyl-CoA dehydrogenase: acadm; long-chain-acyl-CoA dehydrogenase: acadl.
Step 18: trans-Oct-2-enoyl-CoA <=> (S)-3-Hydroxyoctanoyl-CoA. (S)-3-Hydroxyoctanoyl-CoA <=> trans-Oct-2-enoyl-CoA + H2O (R04746, EC 4.2.1.17). Catalysed by enoyl-CoA hydratase: echs1; enoyl-CoA hydratase / 3-hydroxyacyl-CoA dehydrogenase / 3,2-trans-enoyl-CoA isomerase: ehhadh; enoyl-CoA hydratase / long-chain 3-hydroxyacyl-CoA dehydrogenase: hadhab.
Step 19: (S)-3-Hydroxyoctanoyl-CoA <=> 3-Oxooctanoyl-CoA. (S)-3-Hydroxyoctanoyl-CoA + NAD+ <=> 3-Oxooctanoyl-CoA + NADH + H+ (R04745, EC 1.1.1.211, 1.1.1.35). Catalysed by 3-hydroxyacyl-CoA dehydrogenase: hadh; enoyl-CoA hydratase / 3-hydroxyacyl-CoA dehydrogenase / 3,2-trans-enoyl-CoA isomerase: ehhadh; enoyl-CoA hydratase / long-chain 3-hydroxyacyl-CoA dehydrogenase: hadhab.
Step 20: 3-Oxooctanoyl-CoA <=> Hexanoyl-CoA + Acetyl-CoA. Hexanoyl-CoA + Acetyl-CoA <=> CoA + 3-Oxooctanoyl-CoA (R04747, EC 2.3.1.16). Catalysed by acetyl-CoA acyltransferase 2: acaa2; acetyl-CoA acyltransferase: hadhb; acetyl-CoA acyltransferase 1: acaa1.
Step 21: Hexanoyl-CoA => trans-Hex-2-enoyl-CoA. Hexanoyl-CoA + FAD <=> trans-Hex-2-enoyl-CoA + FADH2 (R04751, EC 1.3.3.6, 1.3.8.1, 1.3.8.5, 1.3.8.7, 1.3.8.8). Catalysed by acyl-CoA oxidase: acox3, acox1; butyryl-CoA dehydrogenase: acads (109974764); acyl-CoA dehydrogenase: acadm; long-chain-acyl-CoA dehydrogenase: acadl; short-chain 2-methylacyl-CoA dehydrogenase: acadsb (109962961).
Step 22: trans-Hex-2-enoyl-CoA <=> (S)-Hydroxyhexanoyl-CoA. (S)-Hydroxyhexanoyl-CoA <=> trans-Hex-2-enoyl-CoA + H2O (R04749, EC 4.2.1.17). Catalysed by enoyl-CoA hydratase: echs1; enoyl-CoA hydratase / 3-hydroxyacyl-CoA dehydrogenase / 3,2-trans-enoyl-CoA isomerase: ehhadh; enoyl-CoA hydratase / long-chain 3-hydroxyacyl-CoA dehydrogenase: hadhab.
Step 23: (S)-Hydroxyhexanoyl-CoA <=> 3-Oxohexanoyl-CoA. (S)-Hydroxyhexanoyl-CoA + NAD+ <=> 3-Oxohexanoyl-CoA + NADH + H+ (R04748, EC 1.1.1.211, 1.1.1.35). Catalysed by 3-hydroxyacyl-CoA dehydrogenase: hadh; enoyl-CoA hydratase / 3-hydroxyacyl-CoA dehydrogenase / 3,2-trans-enoyl-CoA isomerase: ehhadh; enoyl-CoA hydratase / long-chain 3-hydroxyacyl-CoA dehydrogenase: hadhab.
Step 24: 3-Oxohexanoyl-CoA <=> Butanoyl-CoA + Acetyl-CoA. Acetyl-CoA + Butanoyl-CoA <=> CoA + 3-Oxohexanoyl-CoA (R01177, EC 2.3.1.16, 2.3.1.9). Catalysed by acetyl-CoA C-acetyltransferase: acat2 (109953076), acat1 (109972891); acetyl-CoA acyltransferase 2: acaa2; acetyl-CoA acyltransferase: hadhb; acetyl-CoA acyltransferase 1: acaa1.
Step 25: Butanoyl-CoA => Crotonoyl-CoA. Butanoyl-CoA + FAD <=> FADH2 + Crotonoyl-CoA (R01175, EC 1.3.3.6, 1.3.8.1, 1.3.8.7). Catalysed by acyl-CoA oxidase: acox3, acox1; butyryl-CoA dehydrogenase: acads; acyl-CoA dehydrogenase: acadm; short-chain 2-methylacyl-CoA dehydrogenase: acadsb.
Step 26: Crotonoyl-CoA <=> (S)-3-Hydroxybutanoyl-CoA. (S)-3-Hydroxybutanoyl-CoA <=> Crotonoyl-CoA + H2O (R03026, EC 4.2.1.17). Catalysed by enoyl-CoA hydratase: echs1; enoyl-CoA hydratase / 3-hydroxyacyl-CoA dehydrogenase / 3,2-trans-enoyl-CoA isomerase: ehhadh; enoyl-CoA hydratase / long-chain 3-hydroxyacyl-CoA dehydrogenase: hadhab.
Step 27: (S)-3-Hydroxybutanoyl-CoA <=> Acetoacetyl-CoA. (S)-3-Hydroxybutanoyl-CoA + NAD+ <=> Acetoacetyl-CoA + NADH + H+ (R01975, EC 1.1.1.35). Catalysed by 3-hydroxyacyl-CoA dehydrogenase: hadh; enoyl-CoA hydratase / 3-hydroxyacyl-CoA dehydrogenase / 3,2-trans-enoyl-CoA isomerase: ehhadh.
Step 28: Acetoacetyl-CoA <=> Acetyl-CoA. 2 Acetyl-CoA <=> CoA + Acetoacetyl-CoA (R00238, EC 2.3.1.16, 2.3.1.9). Catalysed by acetyl-CoA C-acetyltransferase: acat2, acat1; acetyl-CoA acyltransferase 2: acaa2; acetyl-CoA acyltransferase: hadhb; acetyl-CoA acyltransferase 1: acaa1.

Further reactions:
- Hexadecanoic acid <=> Palmitoyl-CoA. ATP + Hexadecanoic acid + CoA <=> AMP + Palmitoyl-CoA + Diphosphate (R01280, EC 6.2.1.3). Catalysed by long-chain-fatty-acid---CoA ligase: acsl3a (109951257), acsl4a (109955146), acsl2 (109956993), 109957542, acsl3b (109957698), acsl1a (109961340), acsl6 (109966813), acsl5 (109969593); long-chain-fatty-acid---CoA ligase: 109959112, acsbg2 (109961717).
- L-Palmitoylcarnitine => Palmitoyl-CoA. Palmitoyl-CoA + L-Carnitine <=> CoA + L-Palmitoylcarnitine (R01923, EC 2.3.1.21). Catalysed by carnitine O-palmitoyltransferase 1, liver isoform: cpt1a2b (109951444), cpt1ab (109952702), 109963630, cpt1b (109967077); carnitine O-palmitoyltransferase 2: cpt2 (109965690).
- Glutaryl-CoA => Crotonoyl-CoA. Glutaryl-CoA + FAD <=> FADH2 + Crotonoyl-CoA + CO2 (R02487, EC 1.3.8.6). Catalysed by glutaryl-CoA dehydrogenase: gcdh (109973457).
- cis,cis-3,6-Dodecadienoyl-CoA <=> trans,cis-Lauro-2,6-dienoyl-CoA (R04756, EC 5.3.3.8). Catalysed by enoyl-CoA hydratase / 3-hydroxyacyl-CoA dehydrogenase / 3,2-trans-enoyl-CoA isomerase: ehhadh; Delta3-Delta2-enoyl-CoA isomerase: eci1 (109967576); Delta3-Delta2-enoyl-CoA isomerase: eci2 (109974975).
- Primary alcohol <=> Aldehyde. Primary alcohol + NAD+ <=> Aldehyde + NADH + H+ (R00623, EC 1.1.1.1). Catalysed by S-(hydroxymethyl)glutathione dehydrogenase / alcohol dehydrogenase: 109952670, 109953923, 109964300, 109964312, 109964984, 109964985.
- Aldehyde <=> Fatty acid. Aldehyde + NAD+ + H2O <=> Fatty acid + NADH + H+ (R00631, EC 1.2.1.3). Catalysed by aldehyde dehydrogenase (NAD+): aldh16a1 (109953319), 109957383, aldh3a2b (109970445), aldh2 (109972058); aldehyde dehydrogenase family 7 member A1: aldh7a1 (109958202).
- Fatty acid => omega-Hydroxy fatty acid. Fatty acid + Oxygen + [Reduced NADPH---hemoprotein reductase] <=> omega-Hydroxy fatty acid + [Oxidized NADPH---hemoprotein reductase] + H2O (R01348, EC 1.14.14.80). Catalysed by long-chain fatty acid omega-monooxygenase: cyp2u1 (109955577).

Modules complete in this genome:
- beta-Oxidation, acyl-CoA synthesis (M00086)
- beta-Oxidation (M00087)
